Organism: Hoylesella loescheii DSM 19665 = JCM 12249 = ATCC 15930. Proteins placed by automatic annotation (unreviewed entries).

Sub-pathway: L-tryptophan from chorismate
Step 3 of 5: phosphoribosylanthranilate isomerase (EC 5.3.1.24). Genes: trpF (HMPREF1991_00174, A0A069QM99)
  N-(5-phospho-beta-D-ribosyl)anthranilate = 1-(2-carboxyphenylamino)-1-deoxy-D-ribulose 5-phosphate [RHEA:21540]
Step 5 of 5: tryptophan synthase (EC 4.2.1.20). Genes: HMPREF1991_01991 (A0A069QQ07)
  (1S,2R)-1-C-(indol-3-yl)glycerol 3-phosphate + L-serine = D-glyceraldehyde 3-phosphate + L-tryptophan + H2O [RHEA:10532]

Pathway: L-tryptophan biosynthesis (amino-acid biosynthesis) in Hoylesella loescheii DSM 19665 = JCM 12249 = ATCC 15930.
